319942.14 (emmamglass/ProbioticsAndWomensHealth): Amino sugar and nucleotide sugar metabolism
Organism: Staphylococcus croceilyticus
16 reactions and 17 genes.
The model file names no subsystems; reactions are grouped by the subsystem or pathway that their identifiers have in BiGG, VMH, KEGG or MetaCyc, so a group may be only a fragment of its pathway.
The model names genes by KEGG entries, such as sha:SH1484. These are probably homologs, not this organism's own genes.

1. Protein-N(pai)-phosphohistidine:sugar N(pai)-phosphotransferase (rxn15746_c), EC 2.7.1.69
   N-Acetylmuramate + Protein N-pros-phosphohistidine <-> 2-acetamido-3-O-[(1R)-1-carboxylatoethyl]-2-deoxy-6-O-phosphonato-beta-D-glucopyranose + Protein histidine  (cytosol)
   Genes: sha:SH1484

2. Protein-N(pai)-phosphohistidine:sugar N(pai)-phosphotransferase (rxn15535_c), EC 2.7.1.69
   N-Acetyl-beta-D-glucosamine + Protein N-pros-phosphohistidine <-> N-Acetyl-D-glucosamine 6-phosphate + Protein histidine  (cytosol)
   Genes: sha:SH1198

3. N-Acetylmuramate 6-Phosphate Hydro-Lyase (N-Acetyl-D-Glucosamine 6-Phosphate Forming) (rxn15745_c), EC 4.2.1.126
   2-acetamido-3-O-[(1R)-1-carboxylatoethyl]-2-deoxy-6-O-phosphonato-beta-D-glucopyranose + H2O <-> N-Acetyl-D-glucosamine 6-phosphate + D-Lactate  (cytosol)
   Genes: sha:SH0742

4. N-Acetyl-D-glucosamine-6-phosphate amidohydrolase (rxn01484_c), EC 3.5.1.25
   H2O + N-Acetyl-D-glucosamine 6-phosphate <-> Acetate + D-Glucosamine phosphate  (cytosol)
   Genes: sha:SH0276

5. D-Glucosamine-6-Phosphate Aminohydrolase (Ketol Isomerizing) (rxn15061_c), EC 3.5.99.6
   D-Glucosamine phosphate + H2O <-> NH3 + 6-O-phosphonato-beta-D-fructofuranose  (cytosol)
   Genes: sbac:BVH56_02370 or sha:SH0278

6. Phosphoglucosamine Mutase (rxn32450_c), EC 5.4.2.10
   D-Glucosamine phosphate <-> D-Glucosamine1-phosphate  (cytosol)
   Genes: sab:SAB2041c

7. Glucosamine-1-Phosphate N-Acetyltransferase (rxn30020_c), EC 2.3.1.157
   D-Glucosamine1-phosphate + Acetyl-CoA -> CoA + H+ + N-Acetyl-D-glucosamine1-phosphate  (cytosol)
   Genes: sha:SH2512

8. Udp-N-Acetylglucosamine Diphosphorylase (rxn30068_c), EC 2.7.7.23
   N-Acetyl-D-glucosamine1-phosphate + UTP <-> PPi + UDP-N-acetylglucosamine  (cytosol)
   Genes: sha:SH2512 or pmq:PM3016_6624

9. Phosphoenolpyruvate:Udp-N-Acetyl-D-Glucosamine 1-Carboxyvinyl-Transferase (rxn00461_c), EC 2.5.1.7
   UDP-N-acetylglucosamine + Phosphoenolpyruvate -> UDP-N-acetylglucosamine enolpyruvate + Phosphate  (cytosol)
   Genes: shh:ShL2_00826 or sha:SH0911

10. UDP-N-acetylmuramate:NADP+ oxidoreductase (rxn02285_c), EC 1.1.1.158, 1.3.1.98
   NADP + UDP-MurNAc <-> NADPH + H+ + UDP-N-acetylglucosamine enolpyruvate  (cytosol)
   Genes: sha:SH2153

11. UDP-N-acetylmuramate:NADP+ oxidoreductase (rxn02284_c), EC 1.1.1.158, 1.3.1.98
   UDP-MurNAc + NAD <-> NADH + H+ + UDP-N-acetylglucosamine enolpyruvate  (cytosol)
   Genes: sha:SH2153

12. UDP-N-acetyl-D-glucosamine 2-epimerase (rxn00297_c), EC 5.1.3.14
   UDP-N-acetylglucosamine <-> UDP-N-acetyl-D-mannosamine  (cytosol)
   Genes: shom:EGX58_08070

13. Udp-N-Acetylglucosamine Hydro-Lyase (Inverting; Udp-2-Acetamido-2,6-Dideoxy-Beta-L-Arabino-Hexos-4-Ulose-Forming) (rxn16543_c), EC 4.2.1.115
   UDP-N-acetylglucosamine -> UDP-2-acetamido-2,6-dideoxy-beta-L-arabino-4-hexulose + H2O  (cytosol)
   Genes: gtk:GT3570_15280

14. rxn07474 (rxn07474_c), EC 2.6.1.87, 2.6.1.92
   UDP-L-Ara4O + L-Glutamate <-> UDP-L-Ara4N + 2-Oxoglutarate  (cytosol)
   Genes: mfun:GXM21_11520

15. rxn04703 (rxn04703_c), EC 1.1.1.-
   UDP-N-acetyl-D-galactosamine + H2O + 2 NAD <-> UDP-N-acetyl-D-galactosaminuronic acid + 2 NADH + 3 H+  (cytosol)
   Genes: shom:EGX58_05715

16. Udp-4-Deoxy-4-Formamido-L-Arabinose:Undecaprenyl-Phosphate 4-Deoxy-4-Formamido-L-Arabinosyltransferase (rxn07476_c), EC 2.4.2.-, 2.7.8.30
   UDP-L-Ara4FN + H+ + Undecaprenylphosphate <-> Undecaprenyl phosphate alpha-L-Ara4FN + UDP  (cytosol)
   Genes: pmai:CF386_11325